Purine biosynthesis in Verrucomicrobia bacterium IMCC26134

Genome GCA_000972765.1 (Verrucomicrobiota); 16 of 20 orthologous groups present.

- PurF, Glutamine phosphoribosylpyrophosphate amidotransferase (COG0034; EC 2.4.2.14): IMCC26134_06460 (AKC82503.1, 636 aa)
  5-phospho-beta-D-ribosylamine + L-glutamate + diphosphate = 5-phospho-alpha-D-ribose 1-diphosphate + L-glutamine + H2O
- PurD, Phosphoribosylamine-glycine ligase (COG0151; EC 6.3.4.13): IMCC26134_09745 (AKC82991.1, 426 aa)
  5-phospho-beta-D-ribosylamine + glycine + ATP = N(1)-(5-phospho-beta-D-ribosyl)glycinamide + ADP + phosphate + H(+)
- PurN, Folate-dependent phosphoribosylglycinamide formyltransferase (COG0299; EC 2.1.2.2): IMCC26134_00270 (AKC81595.1, 192 aa)
  N(1)-(5-phospho-beta-D-ribosyl)glycinamide + (6R)-10-formyltetrahydrofolate = N(2)-formyl-N(1)-(5-phospho-beta-D-ribosyl)glycinamide + (6S)-5,6,7,8-tetrahydrofolate + H(+)
- PurU, Formyltetrahydrofolate hydrolase (COG0788; EC 3.5.1.10): IMCC26134_11275 (AKC83212.1, 282 aa)
  (6R)-10-formyltetrahydrofolate + H2O = (6S)-5,6,7,8-tetrahydrofolate + formate + H(+)
- PurL1, Phosphoribosylformylglycinamidine (FGAM) synthase, synthetase domain (COG0046; EC 6.3.5.3): IMCC26134_06455 (AKC83969.1, 1321 aa)
  N(2)-formyl-N(1)-(5-phospho-beta-D-ribosyl)glycinamide + L-glutamine + ATP + H2O = 2-formamido-N(1)-(5-O-phospho-beta-D-ribosyl)acetamidine + L-glutamate + ADP + phosphate + H(+)
- PurL2, Phosphoribosylformylglycinamidine (FGAM) synthase, glutamine amidotransferase domain (COG0047; EC 6.3.5.3): IMCC26134_06455 (AKC83969.1, 1321 aa)
  N(2)-formyl-N(1)-(5-phospho-beta-D-ribosyl)glycinamide + L-glutamine + ATP + H2O = 2-formamido-N(1)-(5-O-phospho-beta-D-ribosyl)acetamidine + L-glutamate + ADP + phosphate + H(+)
- PurM, Phosphoribosylaminoimidazole (AIR) synthetase (COG0150; EC 6.3.3.1): IMCC26134_06465 (AKC82504.1, 368 aa)
  2-formamido-N(1)-(5-O-phospho-beta-D-ribosyl)acetamidine + ATP = 5-amino-1-(5-phospho-beta-D-ribosyl)imidazole + ADP + phosphate + H(+)
- PurK, Phosphoribosylaminoimidazole carboxylase (NCAIR synthetase) (COG0026; EC 6.3.4.18): IMCC26134_00350 (AKC81610.1, 382 aa)
  5-amino-1-(5-phospho-beta-D-ribosyl)imidazole + hydrogencarbonate + ATP = 5-carboxyamino-1-(5-phospho-D-ribosyl)imidazole + ADP + phosphate + 2 H(+)
- PurE, Phosphoribosylcarboxyaminoimidazole (NCAIR) mutase (COG0041; EC 5.4.99.18): IMCC26134_00345 (AKC81609.1, 163 aa)
  5-carboxyamino-1-(5-phospho-D-ribosyl)imidazole + H(+) = 5-amino-1-(5-phospho-D-ribosyl)imidazole-4-carboxylate
- PurC, Phosphoribosylaminoimidazole-succinocarboxamide (SAICAR) synthase (COG0152; EC 6.3.2.6): IMCC26134_00325 (AKC81605.1, 303 aa)
  5-amino-1-(5-phospho-D-ribosyl)imidazole-4-carboxylate + L-aspartate + ATP = (2S)-2-[5-amino-1-(5-phospho-beta-D-ribosyl)imidazole-4-carboxamido]succinate + ADP + phosphate + 2 H(+)
- PurB, Adenylosuccinate lyase (COG0015; EC 4.3.2.2): IMCC26134_14505 (AKC83686.1, 474 aa)
  (1) N(6)-(1,2-dicarboxyethyl)-AMP = fumarate + AMP. (2) (2S)-2-[5-amino-1-(5-phospho-beta-D-ribosyl)imidazole-4-carboxamido]succinate = 5-amino-1-(5-phospho-beta-D-ribosyl)imidazole-4-carboxamide + fumarate
- PurH, Phosphoribosylaminoimidazolecarboxamide formyltransferase (AICAR transformylase) (COG0138; EC 2.1.2.3): IMCC26134_04720 (AKC82248.1, 515 aa), IMCC26134_11280 (AKC83213.1, 1079 aa)
  (6R)-10-formyltetrahydrofolate + 5-amino-1-(5-phospho-beta-D-ribosyl)imidazole-4-carboxamide = 5-formamido-1-(5-phospho-D-ribosyl)imidazole-4-carboxamide + (6S)-5,6,7,8-tetrahydrofolate
- PurA, Adenylosuccinate synthase (COG0104; EC 6.3.4.4): IMCC26134_10075 (AKC83037.1, 513 aa)
  IMP + L-aspartate + GTP = N(6)-(1,2-dicarboxyethyl)-AMP + GDP + phosphate + 2 H(+)
- GuaB, IMP dehydrogenase/GMP reductase (COG0516; EC 1.1.1.205): IMCC26134_10065 (AKC84068.1, 499 aa)
  IMP + NAD(+) + H2O = XMP + NADH + H(+)
- GuaA1, GMP synthase, glutamine amidotransferase domain (COG0518; EC 6.3.5.2): IMCC26134_08395 (AKC82787.1, 231 aa), IMCC26134_12990 (AKC84141.1, 512 aa)
  XMP + L-glutamine + ATP + H2O = GMP + L-glutamate + AMP + diphosphate + 2 H(+)
- GuaA2, GMP synthase, PP-ATPase domain/subunit (COG0519; EC 6.3.5.2): IMCC26134_12990 (AKC84141.1, 512 aa)
  XMP + L-glutamine + ATP + H2O = GMP + L-glutamate + AMP + diphosphate + 2 H(+)
Not found in this genome: PurT (COG0027), PurS (COG1828), PurP (COG1759), PurO (COG3363)
